One subsystem of EMBL GEMs Defluviitalea phaphyphila Alg1, a genome-scale metabolic model of Defluviitalea phaphyphila Alg1: 16 reactions and 10 genes.
The model file names no subsystems; reactions are grouped by the subsystem or pathway that their identifiers have in BiGG, VMH, KEGG or MetaCyc, so a group may be only a fragment of its pathway.

- Acetyl-CoA + L-Homoserine ⇌ CoA + O Acetyl L homoserine in the cytosol. Homoserine O trans acetylase (EC 2.3.1.31), encoded by WP_058485818.1 or WP_058486035.1 or WP_058486266.1.
- Hydrogen sulfide + O Acetyl L homoserine → Acetate + H+ + L-Homocysteine in the cytosol. O acetylhomoserine  thiol  lyase (EC 2.5.1.49), encoded by WP_058485080.1 or WP_058486035.1.
- 5-Methyltetrahydrofolate + L-Homocysteine → H+ + L-Methionine + 5,6,7,8-Tetrahydrofolate in the cytosol. Methionine synthase (EC 2.1.1.13), encoded by WP_058485383.1 or WP_058486488.1 or WP_058486489.1.
- ATP + H2O + L-Methionine → S-Adenosyl-L-methionine + Phosphate + Diphosphate in the cytosol. Methionine adenosyltransferase (EC 2.5.1.6), encoded by WP_058486000.1.
- S-Adenosyl-L-methionine + Cytosine ⇌ S-Adenosyl-L-homocysteine + H+ + 5-Methylcytosine in the cytosol. Cytosine 5 methyltransferase (EC 2.1.1.37), no gene assigned.
- S-Adenosyl-L-homocysteine + H2O → Adenine + S-Ribosyl-L-homocysteine in the cytosol. S-adenosylhomocysteine nucleosidase (EC 3.2.2.9), encoded by WP_058485895.1.
- S-Ribosyl-L-homocysteine → 4,5-dihydroxy-2,3-pentanedione + L-Homocysteine in the cytosol. S-ribosylhomocysteine cleavage enzyme (EC 4.4.1.21), encoded by WP_058484881.1.
- 4,5-dihydroxy-2,3-pentanedione → (2R,4S)-2-methyl-2,4-dihydroxydihydrofuran-3-one in the cytosol. 4,5-dihydroxy-2,3-pentanedione cyclization (spontaneous), spontaneous (no gene).
- H2O + (2R,4S)-2-methyl-2,4-dihydroxydihydrofuran-3-one → (2R,4S)-2-methyl-2,3,3,4-tetrahydroxytetrahydrofuran in the cytosol. (2R,4S)-2-methyl-2,3,3,4-tetrahydroxytetrahydrofuran synthesis (spontaneous), spontaneous (no gene).
- 5-Methyltetrahydrofolate + L-Homocysteine → L-Methionine + 5,6,7,8-Tetrahydrofolate in the cytosol. METS (EC 2.1.1.13), encoded by WP_058485383.1.
- Hydrogen peroxide + L-Methionine → H2O + L-methionine-R-sulfoxide in the cytosol. Methionine oxidation 2 (spontaneous), spontaneous (no gene).
- L-methionine-R-sulfoxide + Reduced thioredoxin → H2O + L-Methionine + Oxidized thioredoxin in the cytosol. L-methionine-R-sulfoxide reductase (EC 1.8.4.14), no gene assigned.
- L-Homoserine + Succinyl-CoA → CoA + O-Succinyl-L-homoserine in the cytosol. Homoserine O-succinyltransferase (EC 2.3.1.46), encoded by WP_058485818.1.
- L-Cysteine + O-Succinyl-L-homoserine → L-Cystathionine + H+ + Succinate in the cytosol. O-succinylhomoserine lyase (L-cysteine) (EC 2.5.1.48), encoded by WP_058486035.1.
- L-Cystathionine + H2O → 2-Oxobutanoate + L-Cysteine + Ammonium in the cytosol. Cystathionine g lyase (EC 4.4.1.1), no gene assigned.
- Hydrogen sulfide + O-Succinyl-L-homoserine → H+ + L-Homocysteine + Succinate in the cytosol. O-succinylhomoserine lyase (H2S) (EC 2.5.1.48), encoded by WP_058486035.1.

Subsystem: Methionine Metabolism